EMBL GEMs Kordiimonas lipolytica M41: Fatty Acid Degradation
Organism: Kordiimonas lipolytica M41
3 reactions and 4 genes.
The model file names no subsystems; reactions are grouped by the subsystem or pathway that their identifiers have in BiGG, VMH, KEGG or MetaCyc, so a group may be only a fragment of its pathway.

reaction | equation | compartment | EC | gene rule | PMID
Acyl-CoA dehydrogenase (butanoyl-CoA) | Crotonoyl-CoA + H+ + Nicotinamide adenine dinucleotide - reduced => Butanoyl-CoA + Nicotinamide adenine dinucleotide | cytosol | 1.3.99.2 | WP_068147375.1 or WP_082719957.1 | -
Acyl-CoA dehydrogenase (hexanoyl-CoA) | H+ + Trans-Hex-2-enoyl-CoA + Nicotinamide adenine dinucleotide - reduced => Hexanoyl-CoA (n-C6:0CoA) + Nicotinamide adenine dinucleotide | cytosol | 1.3.1.44 | WP_082719957.1 | -
Fatty acid  CoA ligase  tetradecanoate | ATP + Coenzyme A + Tetradecanoate (n-C14:0) => AMP + Diphosphate + Tetradecanoyl-CoA (n-C14:0CoA) | cytosol | - | WP_068145407.1 or WP_068148815.1 | -

Genes: WP_068147375.1, WP_082719957.1, WP_068145407.1, WP_068148815.1